Receptor: loxF
Organism: Solanum lycopersicum

Ligands in cell-cell communication lists:
K4BBL4: listed by PlantPhoneDB; from orthologs
K4BBL8: listed by PlantPhoneDB; from orthologs
Q69EZ9: listed by PlantPhoneDB; from orthologs
alpha-DOX2: listed by PlantPhoneDB; from orthologs